Pathway: Penicillin and cephalosporin biosynthesis - Mycobacterium marinum M
KEGG pathway mmi00311
Organism: Mycobacterium marinum M (Prokaryotes > Bacteria > Actinomycetota > Mycobacterium)
Genes are placed on KEGG's reference pathway by orthology. The organism may not use every step.
Class: Metabolism > Biosynthesis of other secondary metabolites

Penicillins (Penams) and cephalosporins (cephems) are beta-lactam antibiotics containing 6-aminopenicillanate (6-APA) and 7-aminocephalosporanate (7-ACA) nuclei, respectively. 6-APA and 7-ACA are key intermediates for a variety of semisynthetic penicillin and cephalosporin derivatives. Penicillins are produced only by fungi, while cephalosporins (including cephamycins) are produced by fungi and bacteria. Both antibiotics are synthesized from L-2-aminoadipate, L-cysteine and L-valine through a common pathway. It starts with the condensation of these three amino acids by the non-ribosomal peptide synthetase to form the tripeptide delta-(L-2-aminoadipyl)-L-cysteinyl-D-valine (ACV). The linear ACV tripeptide is then converted to bicyclic isopenicillin N by isopenicillin N synthase, in which the beta-lactam ring is formed. Isopenicillin N is the branch point of penicillin and cephalosporin pathways.

Reactions:
  Cephalosporin C => (7R)-7-(5-Carboxy-5-oxopentanoyl)aminocephalosporinate. Cephalosporin C + H2O + Oxygen <=> (7R)-7-(5-Carboxy-5-oxopentanoyl)aminocephalosporinate + Ammonia + Hydrogen peroxide (R07400, EC 1.4.3.3). Catalysed by D-amino-acid oxidase: MMAR_1462, aao_1 (MMAR_2477), aao (MMAR_2801).
  Penicillin => Penicilloic acid. Penicillin + H2O <=> Penicilloic acid (R06363, EC 3.5.2.6). Catalysed by beta-lactamase class A: blaC (MMAR_3050).
